Nitrotoluene degradation - Streptomyces aurantiacus
KEGG pathway sgm00633
Organism: Streptomyces aurantiacus (Prokaryotes > Bacteria > Actinomycetota > Streptomyces)
Genes are placed on KEGG's reference pathway by orthology. The organism may not use every step.
Class: Metabolism > Xenobiotics biodegradation and metabolism

Reactions
Trinitrotoluene => 4-Hydroxylamino-2,6-dinitrotoluene. Trinitrotoluene + 2 NADPH + 2 H+ <=> 4-Hydroxylamino-2,6-dinitrotoluene + 2 NADP+ + H2O (R08014, EC 1.-.-.-). Catalysed by N-ethylmaleimide reductase: GCM10017557_11060, GCM10017557_63930, GCM10017557_78670.
Trinitrotoluene => 4-Hydroxylamino-2,6-dinitrotoluene. Trinitrotoluene + 2 NADH + 2 H+ <=> 4-Hydroxylamino-2,6-dinitrotoluene + 2 NAD+ + H2O (R08017, EC 1.-.-.-). Catalysed by N-ethylmaleimide reductase: GCM10017557_11060, GCM10017557_63930, GCM10017557_78670.
Trinitrotoluene => 2-Hydroxylamino-4,6-dinitrotoluene. Trinitrotoluene + 2 NADH + 2 H+ <=> 2-Hydroxylamino-4,6-dinitrotoluene + 2 NAD+ + H2O (R08042, EC 1.-.-.-). Catalysed by N-ethylmaleimide reductase: GCM10017557_11060, GCM10017557_63930, GCM10017557_78670.

Compounds on the reference map, across all species
4-Cresol; (S)-Methylmalonate semialdehyde; 2,4-Dinitrotoluene; 2,4-Diaminotoluene; Trinitrotoluene; 4-Hydroxylamino-2,6-dinitrotoluene; 2-Hydroxylamino-4,6-dinitrotoluene; 4-Amino-2,6-dinitrotoluene; 2-Amino-4,6-dinitrotoluene; 2,4-Diamino-6-nitrotoluene; 2,6-Diamino-4-nitrotoluene; 2-Amino-4-nitrotoluene; 2,4-Diamino-6-hydroxylaminotoluene; 2,4,6-Triaminotoluene; 2,4,6-Trihydroxytoluene; 2,4-Dihydroxylamino-6-nitrotoluene; 4-Amino-2-hydroxylamino-6-nitrotoluene; 4,4',6,6'-Tetranitro-2,2'-azoxytoluene; 2,4',6,6'-Tetranitro-2',4-azoxytoluene; 2,2',6,6'-Tetranitro-4,4'-azoxytoluene; 2-Amino-5-hydroxyl-4-hydroxylamino-6-nitrotoluene; 4-Acetamido-2-amino-6-nitrotoluene; 4-Methyl-5-nitrocatechol; 2-Hydroxy-5-methylquinone; 2,4,5-Trihydroxytoluene; cis,cis-2,4-Dihydroxy-5-methyl-6-oxo-2,4-hexadienoate; 4-Amino-2-nitrotoluene

Related pathways
Valine, leucine and isoleucine degradation; Toluene degradation
